IMP biosynthesis via de novo pathway in Kocuria rosea subsp. polaris

Class: Purine metabolism. Proteins placed by automatic annotation (unreviewed entries).

Sub-pathway: IMP from 5-formamido-1-(5-phospho-D-ribosyl)imidazole-4-carboxamide
Step 1 of 1: IMP cyclohydrolase (EC 3.5.4.10); phosphoribosylaminoimidazolecarboxamide formyltransferase (EC 2.1.2.3). Genes: purH (GY22_10175, A0A0A6YCF8)
  IMP + H2O = 5-formamido-1-(5-phospho-D-ribosyl)imidazole-4-carboxamide [RHEA:18445]
  (6R)-10-formyltetrahydrofolate + 5-amino-1-(5-phospho-beta-D-ribosyl)imidazole-4-carboxamide = 5-formamido-1-(5-phospho-D-ribosyl)imidazole-4-carboxamide + (6S)-5,6,7,8-tetrahydrofolate [RHEA:22192]

Sub-pathway: N(1)-(5-phospho-D-ribosyl)glycinamide from 5-phospho-alpha-D-ribose 1-diphosphate
Step 2 of 2: phosphoribosylamine--glycine ligase (EC 6.3.4.13). Genes: purD (GY22_12905, A0A0A6VRN0)
  5-phospho-beta-D-ribosylamine + glycine + ATP = N(1)-(5-phospho-beta-D-ribosyl)glycinamide + ADP + phosphate + H(+) [RHEA:17453]

Sub-pathway: N(2)-formyl-N(1)-(5-phospho-D-ribosyl)glycinamide from N(1)-(5-phospho-D-ribosyl)glycinamide (10-formyl THF route)
Step 1 of 1: phosphoribosylglycinamide formyltransferase 1 (EC 2.1.2.2). Genes: purN (GY22_10170, A0A0A6VT18)
  N(1)-(5-phospho-beta-D-ribosyl)glycinamide + (6R)-10-formyltetrahydrofolate = N(2)-formyl-N(1)-(5-phospho-beta-D-ribosyl)glycinamide + (6S)-5,6,7,8-tetrahydrofolate + H(+) [RHEA:15053]

Sub-pathway: 5-amino-1-(5-phospho-D-ribosyl)imidazole from N(2)-formyl-N(1)-(5-phospho-D-ribosyl)glycinamide
Step 1 of 2: phosphoribosylformylglycinamidine synthase (EC 6.3.5.3). Genes: purL (GY22_11840, A0A0A6VR48), purS (GY22_11830, A0A0A6VTB6)
  N(2)-formyl-N(1)-(5-phospho-beta-D-ribosyl)glycinamide + L-glutamine + ATP + H2O = 2-formamido-N(1)-(5-O-phospho-beta-D-ribosyl)acetamidine + L-glutamate + ADP + phosphate + H(+) [RHEA:17129]
Step 1 of 2: phosphoribosylformylglycinamidine synthase (EC 6.3.5.3); glutaminase (EC 3.5.1.2). Genes: purQ (GY22_11835, A0A0A6VPW9)
  N(2)-formyl-N(1)-(5-phospho-beta-D-ribosyl)glycinamide + L-glutamine + ATP + H2O = 2-formamido-N(1)-(5-O-phospho-beta-D-ribosyl)acetamidine + L-glutamate + ADP + phosphate + H(+) [RHEA:17129]
  L-glutamine + H2O = L-glutamate + NH4(+) [RHEA:15889]
Step 2 of 2: phosphoribosylformylglycinamidine cyclo-ligase (EC 6.3.3.1). Genes: purM (GY22_12875, A0A0A6VPM7)
  2-formamido-N(1)-(5-O-phospho-beta-D-ribosyl)acetamidine + ATP = 5-amino-1-(5-phospho-beta-D-ribosyl)imidazole + ADP + phosphate + H(+) [RHEA:23032]

Sub-pathway: 5-amino-1-(5-phospho-D-ribosyl)imidazole-4-carboxylate from 5-amino-1-(5-phospho-D-ribosyl)imidazole (N5-CAIR route)
Step 1 of 2: 5-(carboxyamino)imidazole ribonucleotide synthase (EC 6.3.4.18). Genes: purK (GY22_10595, A0A0A6YCH1)
  5-amino-1-(5-phospho-beta-D-ribosyl)imidazole + hydrogencarbonate + ATP = 5-carboxyamino-1-(5-phospho-D-ribosyl)imidazole + ADP + phosphate + 2 H(+) [RHEA:19317]
Step 2 of 2: 5-(carboxyamino)imidazole ribonucleotide mutase (EC 5.4.99.18). Genes: purE (GY22_10590, A0A0A6VS12)
  5-carboxyamino-1-(5-phospho-D-ribosyl)imidazole + H(+) = 5-amino-1-(5-phospho-D-ribosyl)imidazole-4-carboxylate [RHEA:13193]

Sub-pathway: 5-amino-1-(5-phospho-D-ribosyl)imidazole-4-carboxamide from 5-amino-1-(5-phospho-D-ribosyl)imidazole-4-carboxylate
Step 1 of 2: phosphoribosylaminoimidazolesuccinocarboxamide synthase (EC 6.3.2.6). Genes: purC (GY22_12910, A0A0A6VT35)
  5-amino-1-(5-phospho-D-ribosyl)imidazole-4-carboxylate + L-aspartate + ATP = (2S)-2-[5-amino-1-(5-phospho-beta-D-ribosyl)imidazole-4-carboxamido]succinate + ADP + phosphate + 2 H(+) [RHEA:22628]
Step 2 of 2: adenylosuccinate lyase (EC 4.3.2.2). Genes: GY22_12380 (A0A0A6YBN8)
  (2S)-2-[5-amino-1-(5-phospho-beta-D-ribosyl)imidazole-4-carboxamido]succinate = 5-amino-1-(5-phospho-beta-D-ribosyl)imidazole-4-carboxamide + fumarate [RHEA:23920]
  N(6)-(1,2-dicarboxyethyl)-AMP = fumarate + AMP [RHEA:16853]

Sub-pathway: formate from 10-formyl-5,6,7,8-tetrahydrofolate
Step 1 of 1: formyltetrahydrofolate deformylase (EC 3.5.1.10). Genes: purU (GY22_10070, A0A0A6VRV4), purU (GY22_01275, A0A0A6VX59), purU (GY22_00995, A0A0A6VZD4)
  (6R)-10-formyltetrahydrofolate + H2O = (6S)-5,6,7,8-tetrahydrofolate + formate + H(+) [RHEA:19833]
